Organism: Cenchrus purpureus
Source: MapMan bin assignment (PLAZA 5.0)

Genes assigned to this bin (7):
GWHGAORA040087, GWHGAORA048937, GWHGAORA022733, GWHGAORA055646, GWHGAORA027220, GWHGAORA049015, GWHGAORA005341

MapMan bin: Phytohormone action > signalling peptides > CRP (cysteine-rich-peptide) category > EC1-peptide activity > EC1-precursor polypeptide
Identifier: 11.10.2.5.1
Parent bin: Phytohormone action > signalling peptides > CRP (cysteine-rich-peptide) category > EC1-peptide activity
